Organism: Metschnikowia aff. pulcherrima. Proteins placed by automatic annotation (unreviewed entries).

Sub-pathway: glycerone phosphate from glycerol (oxidative route)
Step 2 of 2: glycerone kinase (EC 2.7.1.29); triokinase (EC 2.7.1.28). Genes: MPUL0A12800 (METSCH_A12800, A0A4P6XJI7)
  dihydroxyacetone + ATP = dihydroxyacetone phosphate + ADP + H(+) [RHEA:15773]
  D-glyceraldehyde + ATP = D-glyceraldehyde 3-phosphate + ADP + H(+) [RHEA:13941]

Pathway: glycerol fermentation (polyol metabolism) in Metschnikowia aff. pulcherrima.
